Novobiocin biosynthesis - Lachnoclostridium phytofermentans
KEGG pathway cpy00401
Organism: Lachnoclostridium phytofermentans (Prokaryotes > Bacteria > Clostridia > Lachnoclostridium)
Derived from the reference map by orthology, which does not show that the pathway is active here.
Class: Metabolism > Biosynthesis of other secondary metabolites

## Reactions
L-Tyrosine <=> 3-(4-Hydroxyphenyl)pyruvate. L-Tyrosine + 2-Oxoglutarate <=> 3-(4-Hydroxyphenyl)pyruvate + L-Glutamate (R00734, EC 2.6.1.1, 2.6.1.9). Catalysed by histidinol-phosphate aminotransferase: Cphy_3529; aspartate aminotransferase: Cphy_3530.
Prephenate => 3-(4-Hydroxyphenyl)pyruvate. Prephenate + NAD+ <=> 3-(4-Hydroxyphenyl)pyruvate + CO2 + NADH + H+ (R01728, EC 1.3.1.12). Catalysed by prephenate dehydrogenase: Cphy_2539.
